A pathway in Sus scrofa.

Interactions (the order is not curated; it follows the arrows of the diagram):
1. ATP leads to ADP (catalysed by ABCA4)
2. ABCA4 binds All-trans retinal
3. All-trans retinal leads to All-trans retinol (catalysed by (RDH12, RDH8))
4. All-trans retinol leads to Retinyl ester (catalysed by LRAT)
5. Retinyl ester leads to 11-cis retinol (catalysed by RPE65)
6. 11-cis retinol leads to 11-cis retinal (catalysed by (RDH10, RDH5, RDH11))
7. 11-cis retinal leads to All-trans retinal (catalysed by OPN1SW:RHO complex, OPN1MW (OPN1LW):RHO complex, OPN1LW:RHO complex, Light)
8. NADPH leads to NADP+ (catalysed by (RDH12, RDH8))
9. RLBP1 binds 11-cis retinal
10. RBP3 binds All-trans retinol
11. RBP1 binds All-trans retinol
12. NAD+ leads to NADH (catalysed by (RDH10, RDH5, RDH11))
13. Phosphatidylcholine binds LRAT

Genes and proteins (14): RDH12, RBP3, LRAT, RDH10, RDH5, RLBP1, RDH8, RBP1, RPE65, RDH11, OPN1SW, RHO, OPN1LW, ABCA4

Metabolites: NADPH (CHEBI:16474), NADP+ (CHEBI:18009), All-trans retinol (CHEBI:17336), Phosphatidylcholine (CHEBI:64482), Retinyl ester (CHEBI:16179), 11-cis retinol (CHEBI:16302), NAD+ (CHEBI:15846), NADH (CHEBI:16908), 11-cis retinal (CHEBI:16066), All-trans retinal (CHEBI:17898), ADP (CHEBI:16761), ATP (CHEBI:15422)

Pathway name: Visual cycle
Sus scrofa pathway, WikiPathways WP5534
This pathway was inferred from Homo sapiens pathway WP5534.gpml (WP5534_r140900) with a 100.0% conversion rate.
Classified as: compound eye cone cell; retinal pigment epithelial cell; retinoid cycle metabolic pathway; retinal rod cell

The visual cycle, also known as the retinoid cycle metabolic pathway, regenerates vitamin A derived chromophore 11-cis retinal.  This enables visual phototransduction response to light.

Inspired by rgd.mcw.edu/rgdweb/pathway/pathwayRecord.html?acc_id=PW:0001005.

Linked pathways: Visual phototransduction pathway
Diagram labels: Photoreceptor cell; Retinal pigment epithelial cell; Retinol dehydrogenase
References:
- Takahashi Y et al. (2006) The roles of three palmitoylation sites of RPE65 in its membrane association and isomerohydrolase activity. Invest Ophthalmol Vis Sci. PMID 17122102
- Bray JE et al. (2009) The human short-chain dehydrogenase/reductase (SDR) superfamily: a bioinformatics summary. Chem Biol Interact. PMID 19061874
- Pollock NL et al. (2011) The lipid translocase, ABCA4: seeing is believing. FEBS J. PMID 21554544
- Jörnvall H et al. (2010) Superfamilies SDR and MDR: from early ancestry to present forms. Emergence of three lines, a Zn-metalloenzyme, and distinct variabilities. Biochem Biophys Res Commun. PMID 20494124
- Wang JS et al. (2011) The cone-specific visual cycle. Prog Retin Eye Res. PMID 21111842
- von Lintig J (2012) Metabolism of carotenoids and retinoids related to vision. J Biol Chem. PMID 22074927
- Kiser PD et al. (2010) Membrane-binding and enzymatic properties of RPE65. Prog Retin Eye Res. PMID 20304090
- Kiser PD et al. (2012) Key enzymes of the retinoid (visual) cycle in vertebrate retina. Biochim Biophys Acta. PMID 21447403
- Haeseleer F et al. (2002) Dual-substrate specificity short chain retinol dehydrogenases from the vertebrate retina. J Biol Chem. PMID 12226107
- von Lintig J et al. (2010) The biochemical and structural basis for trans-to-cis isomerization of retinoids in the chemistry of vision. Trends Biochem Sci. PMID 20188572
- Persson B et al. (2003) Coenzyme-based functional assignments of short-chain dehydrogenases/reductases (SDRs). Chem Biol Interact. PMID 12604213